Organism: Vigna radiata
Source: PlantRegMap
Method: promoter motif matches that lie in conserved elements or pass the FunTFBS conservation filter

Targets with a functional binding site (FunTFBS) (11):
Vradi03g06030, Vradi03g02000, Vradi04g04170, Vradi08g05750, Vradi09g03890, Vradi0086s00640, Vradi09g05450, Vradi03g06680, Vradi11g02170, Vradi04g04390, Vradi10g13120

Targets with a motif in a conserved element (47):
Vradi01g10510, Vradi06g13780, Vradi09g03360, Vradi07g24140, Vradi08g17740, Vradi0284s00030, Vradi0048s00920, Vradi01g01940, Vradi03g00260, Vradi03g00750, Vradi09g08770, Vradi08g22140, Vradi07g30880, Vradi08g05350, Vradi01g05130, Vradi01g04560, Vradi06g01740, Vradi11g01310, Vradi11g06310, Vradi08g22460, Vradi10g13370, Vradi11g05870, Vradi06g08700, Vradi01g06230, Vradi03g04420,
Vradi02g09080, Vradi0234s00240, Vradi0129s00200, Vradi08g01970, Vradi09g01210, Vradi06g13750, Vradi06g02150, Vradi06g01170, Vradi08g09740, Vradi0043s00210, Vradi0315s00140, Vradi07g22260, Vradi0184s00260, Vradi02g04660, Vradi02g04390, Vradi10g00110, Vradi05g19760, Vradi03g00150, Vradi07g09210, Vradi02g02650, Vradi09g09580, Vradi0158s00080

Regulon: Vradi01g03990 targets
